cadmium transport I

Organism: Micromonas pusilla CCMP1545
Source: MpusillaCyc enzyme list, placed on PMN pathways by enzyme name (computationally predicted pathway/genome database)

Identifier: PWY-6213
Pathway class: Transport
Evidence in the reference record: experimental
References: PMID 15013746

Summary (from the reference record of this pathway):
Note: The existence of this pathway has been computationally predicted in more than one plant species. The set of predicted target species can be identified by clicking on the computer icon in the upper right corner of the pathway page and reading the CURATOR11 references. Preliminary reviews by PMN curators, based on various criteria, indicate that the pathway might be relevant in the predicted target species. Nevertheless, experimental evidence to support the existence of this pathway in these species was not found through a literature scan. Summary from MetaCyc: Heavy metal transporters are involved acquisition and compartmentation, metal absorption and detoxication. In food crops and economically important plants the excess accumulation of heavy metals is a severe problem and affects yields. On the other hand plants are used to remove excess metal contamination from soils in a process called bioremediation [PMID 15013746]. This pathway describes the transporter involved in the transport of Cd2+.

Reaction steps:
1. Cd2+ [in] + ATP [in] + H2O [in] => Cd2+ [out] + ADP [in] + phosphate [in] + H+ [in] (EC 7.2.2.21; 3.6.3.3-RXN)
   enzyme: Cd/Zn transporting ATPase, encoded by MICPUC2.EUGENE.0000010855

Genes (1): MICPUC2.EUGENE.0000010855
